L-arginine biosynthesis in Frondihabitans australicus

Class: Amino-acid biosynthesis. Proteins placed by automatic annotation (unreviewed entries).

Sub-pathway: N(2)-acetyl-L-ornithine from L-glutamate
Step 1 of 4: amino-acid N-acetyltransferase (EC 2.3.1.1); glutamate N-acetyltransferase (EC 2.3.1.35). Genes: argJ (C8E83_1583, A0A495IEN5)
  L-glutamate + acetyl-CoA = N-acetyl-L-glutamate + CoA + H(+) [RHEA:24292]
  N(2)-acetyl-L-ornithine + L-glutamate = N-acetyl-L-glutamate + L-ornithine [RHEA:15349]
Step 2 of 4: acetylglutamate kinase (EC 2.7.2.8). Genes: argB (C8E83_1582, A0A495IEP9)
  N-acetyl-L-glutamate + ATP = N-acetyl-L-glutamyl 5-phosphate + ADP [RHEA:14629]
Step 3 of 4: N-acetyl-gamma-glutamyl-phosphate reductase (EC 1.2.1.38). Genes: argC (C8E83_1584, A0A495IH40)
  N-acetyl-L-glutamate 5-semialdehyde + phosphate + NADP(+) = N-acetyl-L-glutamyl 5-phosphate + NADPH + H(+) [RHEA:21588]

Sub-pathway: carbamoyl phosphate from bicarbonate
Step 1 of 1: carbamoyl-phosphate synthase (glutamine-hydrolyzing) (EC 6.3.5.5). Genes: carA (C8E83_1214, A0A495IF45)
  hydrogencarbonate + L-glutamine + 2 ATP + H2O = carbamoyl phosphate + L-glutamate + 2 ADP + phosphate + 2 H(+) [RHEA:18633]
  L-glutamine + H2O = L-glutamate + NH4(+) [RHEA:15889]
Step 1 of 1: carbamoyl-phosphate synthase (glutamine-hydrolyzing) (EC 6.3.5.5); carbamoyl-phosphate synthase (ammonia) (EC 6.3.4.16). Genes: carB (C8E83_1215, A0A495IEA5)
  hydrogencarbonate + L-glutamine + 2 ATP + H2O = carbamoyl phosphate + L-glutamate + 2 ADP + phosphate + 2 H(+) [RHEA:18633]
  hydrogencarbonate + NH4(+) + 2 ATP = carbamoyl phosphate + 2 ADP + phosphate + 2 H(+) [RHEA:18029]

Sub-pathway: L-arginine from L-ornithine and carbamoyl phosphate
Step 2 of 3: argininosuccinate synthase (EC 6.3.4.5). Genes: argG (C8E83_1378, A0A495IES1)
  L-citrulline + L-aspartate + ATP = 2-(N(omega)-L-arginino)succinate + AMP + diphosphate + H(+) [RHEA:10932]
Step 3 of 3: argininosuccinate lyase (EC 4.3.2.1). Genes: argH (C8E83_1579, A0A495IFN1)
  2-(N(omega)-L-arginino)succinate = fumarate + L-arginine [RHEA:24020]
